Organism: Caldicellulosiruptor kronotskyensis 2002. Proteins placed by automatic annotation (unreviewed entries).

Sub-pathway: CDP-diacylglycerol from sn-glycerol 3-phosphate
Step 3 of 3: phosphatidate cytidylyltransferase (EC 2.7.7.41). Genes: Calkro_0902 (E4SDG5)
  a 1,2-diacyl-sn-glycero-3-phosphate + CTP + H(+) = a CDP-1,2-diacyl-sn-glycerol + diphosphate [RHEA:16229]

Pathway: CDP-diacylglycerol biosynthesis (phospholipid metabolism) in Caldicellulosiruptor kronotskyensis 2002.
